Necroptosis - Acinonyx jubatus (cheetah)
KEGG pathway aju04217
Organism: Acinonyx jubatus (cheetah) (Eukaryotes > Animals > Mammals > Carnivora)
Genes are placed on KEGG's reference pathway by orthology. The organism may not use every step.
Class: Cellular Processes > Cell growth and death

Necroptosis is a programmed form of necrosis. It can be initiated by different stimuli, such as tumor necrosis factor (TNF), TNF-related apoptosis-inducing ligand (TRAIL), Fas ligand (FasL), interferon (IFN), LPS, viral DNA or RNA, DNA-damage agent and requires the kinase activity of receptor-interacting protein 1 (RIPK1) and RIPK3. Its execution involves ROS generation, calcium overload, the opening of the mitochondrial permeability transition pore, mitochondrial fission, inflammatory response and chromatinolysis. Necroptosis participates in many pathogenesis of diseases, including neurological diseases, retinal disorders, acute kidney injury, inflammatory diseases and microbial infections.

## Interactions and regulation (reference wiring, genes placed by orthology)
- Key: -> activation, -| inhibition, => induced expression, =| repressed expression, --- binding, -+- dissociation, ..> indirect effect, -/- lost interaction, ... state change.
- TNF -> TNFRSF1A
- TNFRSF1A -> TRADD
- TRADD --- TRAF2/TRAF5; RIPK1
- TRAF2/TRAF5 --- the complex of BIRC2/XIAP/106976507 [BIRC2_3] + RBCK1/RNF31/SHARPIN
- the complex of BIRC2/XIAP/106976507 [BIRC2_3] + RBCK1/RNF31/SHARPIN -| RIPK1 (ubiquitination)
- TNFSF10 -> 106982854 [TNFRSF10A_B]
- 106982854 [TNFRSF10A_B] -> RIPK1
- RBCK1/RNF31/SHARPIN --- BIRC2/XIAP/106976507 [BIRC2_3]; SPATA2/SPATA2L/128310935 [SPATA2]
- SPATA2/SPATA2L/128310935 [SPATA2] -> CYLD
- CYLD -> RIPK1
- RIPK1 -> RIPK3 (phosphorylation)
- RIPK3 -> CYBB
- RIPK3 -> CAMK2D group (CAMK2D, CAMK2B, CAMK2G, CAMK2A); GLUD1; GLUL; PYGL/PYGB/PYGM (phosphorylation)
- RIPK3 -> Calcium cation (indirect effect)
- RIPK3 -> SMPD1; MAPK9/MAPK10/MAPK8 (indirect effect)
- CYBB -> CAMK2D group
- CAMK2D group -> the complex of SLC25A5 group (SLC25A5, SLC25A4, SLC25A6, SLC25A31, 106970551 [SLC25A4S]) + VDAC1 group (VDAC1, VDAC2, VDAC3, 106976249 [VDAC3]) + PPID (indirect effect)
- MAPK9/MAPK10/MAPK8 -| FTH1 group (FTH1, FTL, 106982005 [FTH1], 106982006 [FTH1], 106982014 [FTH1], 106987839 [FTH1], 128311503 [FTH1], 128311582 [FTH1], 106983516 [FTH1], 106971286 [FTL], 106979592 [FTL], 106989103 [FTL], 106976471 [FTL]) (indirect effect)
- Calcium cation -> PLA2G4E group (PLA2G4E, PLA2G4F, PLA2G4D, PLA2G4A, 106968514 [PLA2G4]); CAPN1/CAPN2
- FADD --- CASP8
- CASP8 -| CYLD; RIPK1; RIPK3
- CFLAR -| CASP8
- the complex of VDAC1 group + PPID --- SLC25A5 group
- FASLG -> FAS
- IFNB1 group (IFNB1, IFNG, 128312015 [IFNA], 128312017 [IFNA], 128312193 [IFNA], 106971015 [IFNA], 106971043 [IFNA], 106971134 [IFNA], 106989747 [IFNA]) -> IFNAR1 group (IFNAR1, IFNAR2, IFNGR1, IFNGR2)
- IFNAR1 group -> JAK1 group (JAK1, JAK2, JAK3, TYK2)
- JAK1 group -> STAT1 group (STAT1, STAT2, STAT3, STAT4, STAT5B, STAT6, 106972566 [STAT5A])
- STAT1 group => EIF2AK2; RIPK1
- RIPK1 -| SLC25A5 group (indirect effect)
- EIF2AK2 -> RIPK1
- TLR4 -> TICAM2
- TICAM2 -> TICAM1
- TICAM1 -> RIPK3
- IRF9 --- STAT1 group
- USP21 -> RIPK1
- SQSTM1 -> RIPK1
- HSP90AA1/HSP90AB1 -> RIPK1; RIPK3
- ZBP1 -> RIPK3
- TNFAIP3 -| RIPK3
- PARP1 -> Calcium cation
- CAPN1/CAPN2 -> BID
- BID -> BAX
- BAX -> AIFM1
- TLR3 -> TICAM1
- BCL2 -| BAX
- NLRP3 --- 106979088 [PYCARD]
- PGAM5/106989611 [PGAM5] -> DNM1L (dephosphorylation)
- 128311497 [H2A] group (128311497 [H2A], 128313973 [H2A], 128315723 [H2A], 128315724 [H2A], 128315725 [H2A], 128315747 [H2A], 106968229 [H2A], 106967157 [H2A], 106965661 [H2A], 106989149 [H2A], 106988025 [H2A], 106988033 [H2A], 106988039 [H2A], 106988045 [H2A], 106988058 [H2A], 106985217 [H2A], 106978991 [H2A], 106989769 [H2A], 106976312 [H2A], 106976318 [H2A], 106976324 [H2A], 113597355 [H2A], 113597356 [H2A], 106986678 [H2A], 113597922 [H2A], 113598029 [H2A], 113593208 [H2A], 106989349 [H2A], 113593972 [H2A], 106988070 [H2A], 106988057 [H2A], 106976326 [H2A]) --- the complex of AIFM1 + PPIA group (PPIA, 106976321 [PPIA], 113597697 [PPIA], 128316464 [PPIA])

## Genes
- TNF (106983958): tumor necrosis factor superfamily, member 2 [K03156]
- TNFRSF1A (106965450): tumor necrosis factor receptor superfamily member 1A [K03158]
- TRADD (106971422): tumor necrosis factor receptor type 1-associated DEATH domain protein [K03171]
- TRAF2 (106989490): TNF receptor-associated factor 2 isoform X1 [K03173; EC 2.3.2.27]
- TRAF5 (106966776): TNF receptor-associated factor 5 isoform X1 [K09849]
- RIPK1 (106976163): receptor-interacting serine/threonine-protein kinase 1 [K02861; EC 2.7.11.1]
- 106976507: baculoviral IAP repeat-containing protein 3-like [K16060]
- BIRC2 (106976508): baculoviral IAP repeat-containing protein 2 [K16060]
- XIAP (106972832): E3 ubiquitin-protein ligase XIAP [K04725; EC 2.3.2.27]
- RBCK1 (106985976): ranBP-type and C3HC4-type zinc finger-containing protein 1 isoform X1 [K10630; EC 2.3.2.31]
- RNF31 (106987844): E3 ubiquitin-protein ligase RNF31 isoform X1 [K11974; EC 2.3.2.31]
- SHARPIN (106976796): sharpin isoform X1 [K20894]
- 128310935: spermatogenesis-associated protein 2-like [K17595]
- SPATA2 (106986026): spermatogenesis-associated protein 2 [K17595]
- SPATA2L (113604407): spermatogenesis-associated protein 2-like protein isoform X1 [K17595]
- CYLD (106977674): ubiquitin carboxyl-terminal hydrolase CYLD isoform X1 [K08601; EC 3.4.19.12]
- FADD (106982870): FAS-associated death domain protein [K02373]
- CASP8 (106987995): caspase-8 [K04398; EC 3.4.22.61]
- CFLAR (106987988): CASP8 and FADD-like apoptosis regulator isoform X1 [K04724]
- RIPK3 (106987875): receptor-interacting serine/threonine-protein kinase 3 isoform X1 [K08847; EC 2.7.11.1]
- CYBB (106982016): cytochrome b-245 heavy chain [K21421; EC 1.-.-.-]
- CAMK2D (106977318): calcium/calmodulin-dependent protein kinase type II subunit delta isoform X1 [K04515; EC 2.7.11.17]
- CAMK2B (106968235): calcium/calmodulin-dependent protein kinase type II subunit beta isoform X1 [K04515; EC 2.7.11.17]
- CAMK2G (106970983): calcium/calmodulin-dependent protein kinase type II subunit gamma isoform X1 [K04515; EC 2.7.11.17]
- CAMK2A (106985400): calcium/calmodulin-dependent protein kinase type II subunit alpha isoform X1 [K04515; EC 2.7.11.17]
- 106970551: solute carrier family 25 (mitochondrial adenine nucleotide translocator), member 4/5/6/31 [K05863]
- SLC25A5 (106970899): solute carrier family 25 (mitochondrial adenine nucleotide translocator), member 4/5/6/31 [K05863]
- SLC25A4 (106982226): solute carrier family 25 (mitochondrial adenine nucleotide translocator), member 4/5/6/31 [K05863]
- SLC25A6 (106982044): solute carrier family 25 (mitochondrial adenine nucleotide translocator), member 4/5/6/31 [K05863]
- SLC25A31 (106988175): solute carrier family 25 (mitochondrial adenine nucleotide translocator), member 4/5/6/31 [K05863]
- PPID (106967452): peptidyl-prolyl cis-trans isomerase D [K05864; EC 5.2.1.8]
- VDAC1 (106984918): voltage-dependent anion channel protein 1 [K05862]
- VDAC2 (106969683): voltage-dependent anion channel protein 2 [K15040]
- VDAC3 (106990014): voltage-dependent anion channel protein 3 [K15041]
- 106976249: voltage-dependent anion channel protein 3 [K15041]
- GLUD1 (106982646): glutamate dehydrogenase 1, mitochondrial [K00261; EC 1.4.1.3]
- GLUL (106966739): glutamine synthetase isoform X1 [K01915; EC 6.3.1.2]
- PYGL (106981954): glycogen phosphorylase, liver form [K00688; EC 2.4.1.1]
- PYGB (106980273): glycogen phosphorylase, brain form [K00688; EC 2.4.1.1]
- PYGM (106981709): glycogen phosphorylase, muscle form [K00688; EC 2.4.1.1]
- MAPK9 (106969894): mitogen-activated protein kinase 9 isoform X1 [K04440; EC 2.7.11.24]
- MAPK10 (106970668): mitogen-activated protein kinase 10 isoform X3 [K04440; EC 2.7.11.24]
- MAPK8 (106989581): mitogen-activated protein kinase 8 isoform X1 [K04440; EC 2.7.11.24]
- 106982005: ferritin heavy chain-like [K00522; EC 1.16.3.1]
- 106982006: ferritin heavy chain-like [K00522; EC 1.16.3.1]
- 106982014: ferritin heavy chain-like [K00522; EC 1.16.3.1]
- 106987839: ferritin heavy chain-like [K00522; EC 1.16.3.1]
- 128311503: ferritin heavy chain-like [K00522; EC 1.16.3.1]
- 128311582: ferritin heavy chain-like [K00522; EC 1.16.3.1]
- FTH1 (106986975): ferritin heavy chain [K00522; EC 1.16.3.1]
- 106983516: ferritin heavy chain [K00522; EC 1.16.3.1]
- 106971286: ferritin light chain-like [K13625]
- 106979592: ferritin light chain-like [K13625]
- 106989103: LOW QUALITY PROTEIN: ferritin light chain-like [K13625]
- 106976471: ferritin, mitochondrial-like isoform X1 [K13625]
- FTL (106988700): ferritin light chain [K13625]
- PLA2G4E (106968512): cytosolic phospholipase A2 epsilon isoform X1 [K16342; EC 3.1.1.4]
- 106968514: cytosolic phospholipase A2 beta isoform X1 [K16342; EC 3.1.1.4]
- PLA2G4F (106968562): cytosolic phospholipase A2 zeta isoform X1 [K16342; EC 3.1.1.4]
- PLA2G4D (106968584): cytosolic phospholipase A2 delta [K16342; EC 3.1.1.4]
- PLA2G4A (106977949): cytosolic phospholipase A2 isoform X1 [K16342; EC 3.1.1.4]
- CAPN1 (106971147): calpain-1 catalytic subunit [K01367; EC 3.4.22.52]
- CAPN2 (106983173): calpain-2 catalytic subunit isoform X1 [K03853; EC 3.4.22.53]
- SMPD1 (106981163): sphingomyelin phosphodiesterase isoform X1 [K12350; EC 3.1.4.12]
- 106989611: serine/threonine-protein phosphatase PGAM5, mitochondrial-like [K15637; EC 3.1.3.16]
- PGAM5 (106985894): serine/threonine-protein phosphatase PGAM5, mitochondrial isoform X1 [K15637; EC 3.1.3.16]
- DNM1L (106977409): dynamin-1-like protein isoform X1 [K17065; EC 3.6.5.5]
- NLRP3 (106966765): NACHT, LRR and PYD domains-containing protein 3 [K12800]
- 106979088: apoptosis-associated speck-like protein containing a CARD [K12799]
- IL1B (106976013): interleukin 1 beta [K04519]
- CHMP2A (106987934): charged multivesicular body protein 2a [K12191]
- CHMP2B (106969434): charged multivesicular body protein 2b [K12192]
- 106983576: charged multivesicular body protein 3-like [K12193]
- CHMP4A (106987860): charged multivesicular body protein 4a isoform X2 [K12194]
- CHMP4B (106974634): charged multivesicular body protein 4b isoform X1 [K12194]
- CHMP4C (106982515): charged multivesicular body protein 4c [K24782]
- CHMP6 (106981868): charged multivesicular body protein 6 [K12195]
- VPS4A (106972439): vacuolar protein sorting-associated protein 4A isoform X1 [K12196]
- VPS4B (106985026): vacuolar protein sorting-associated protein 4B [K12196]
- CHMP1B (106981473): charged multivesicular body protein 1b [K12197]
- CHMP1A (106973529): charged multivesicular body protein 1a [K12197]
- 106987301: charged multivesicular body protein 1B2-like isoform X1 [K12197]
- CHMP5 (106975980): charged multivesicular body protein 5 [K12198]
- CHMP7 (106981097): charged multivesicular body protein 7 [K15053]
- TRPM7 (106967234): transient receptor potential cation channel subfamily M member 7 isoform X1 [K04982; EC 2.7.11.1]
- IL1A (106976018): interleukin 1 alpha [K04383]
- IL33 (106985313): interleukin 33 [K12967]
- 113593044: LOW QUALITY PROTEIN: high mobility group protein B1-like [K10802]
- HMGB1 (106985545): high mobility group protein B1 [K10802]
- TNFSF10 (106990055): tumor necrosis factor ligand superfamily member 10 [K04721]
- 106982854: tumor necrosis factor receptor superfamily member 10A/B [K04722]
- FASLG (106979842): tumor necrosis factor ligand superfamily member 6 [K04389]
- FAS (106980953): tumor necrosis factor receptor superfamily member 6 [K04390]
- 128312015: interferon alpha [K05414]
- 128312017: interferon alpha [K05414]
- 128312193: interferon alpha [K05414]
- 106971015: interferon alpha [K05414]
- 106971043: interferon alpha [K05414]
- 106971134: interferon alpha [K05414]
- 106989747: interferon alpha [K05414]
- IFNB1 (106971145): interferon beta [K05415]
- IFNG (106966359): interferon gamma [K04687]
- IFNAR1 (106966457): interferon receptor 1 [K05130]
- IFNAR2 (106966459): interferon receptor 2 [K05131]
- IFNGR1 (106985768): interferon gamma receptor 1 [K05132]
- IFNGR2 (106966456): interferon gamma receptor 2 [K05133]
- JAK1 (106983739): tyrosine-protein kinase JAK1 [K11217; EC 2.7.10.2]
- JAK2 (106968145): tyrosine-protein kinase JAK2 isoform X1 [K04447; EC 2.7.10.2]
- JAK3 (106969157): tyrosine-protein kinase JAK3 [K11218; EC 2.7.10.2]
- TYK2 (106980310): non-receptor tyrosine-protein kinase TYK2 [K11219; EC 2.7.10.2]
- STAT1 (106979712): signal transducer and activator of transcription 1 [K11220]
- STAT2 (106986878): signal transducer and activator of transcription 2 [K11221]
- STAT3 (106972608): signal transducer and activator of transcription 3 isoform X1 [K04692]
- STAT4 (106979739): signal transducer and activator of transcription 4 isoform X1 [K11222]
- 106972566: signal transducer and activator of transcription 5A isoform X1 [K11223]
- STAT5B (106972565): signal transducer and activator of transcription 5B isoform X1 [K11224]
- STAT6 (106975851): signal transducer and activator of transcription 6 [K11225]
- IRF9 (106987855): interferon regulatory factor 9 [K04693]
- EIF2AK2 (106978970): interferon-induced, double-stranded RNA-activated protein kinase isoform X1 [K16195; EC 2.7.11.1]
- TLR4 (106977278): toll-like receptor 4 isoform X1 [K10160]
- TICAM2 (106978930): TIR domain-containing adapter molecule 2 [K05409]
- TICAM1 (113596324): toll-like receptor adapter molecule 1 [K05842]
- TLR3 (106982233): toll-like receptor 3 [K05401]
- ZBP1 (106989405): Z-DNA-binding protein 1 isoform X1 [K12965]
- USP21 (106978549): ubiquitin carboxyl-terminal hydrolase 21 isoform X1 [K21634; EC 3.4.19.12]
- SQSTM1 (106969863): sequestosome-1 [K14381]
- HSP90AA1 (106975969): heat shock protein HSP 90-alpha [K04079]
- HSP90AB1 (106974012): heat shock protein HSP 90-beta [K04079]
- TNFAIP3 (106982026): tumor necrosis factor alpha-induced protein 3 isoform X2 [K11859; EC 3.4.19.12]
- PARP1 (106968624): poly [ADP-ribose] polymerase 1 isoform X1 [K24070; EC 2.4.2.30]
- BID (106968455): BH3 interacting domain death agonist [K04726]
- BAX (106988699): apoptosis regulator BAX [K02159]
- AIFM1 (106981569): apoptosis-inducing factor 1, mitochondrial isoform X1 [K04727; EC 1.-.-.-]
- 128311497: histone H2A-Bbd type 2/3-like [K11251]
- 128313973: histone H2A type 2-A [K11251]
- 128315723: histone H2A type 1-B [K11251]
- 128315724: histone H2A type 1-E [K11251]
- 128315725: histone H2A type 1-H-like [K11251]
- 128315747: histone H2A type 1-E [K11251]
- 106968229: histone H2A.V isoform X2 [K11251]
- 106967157: core histone macro-H2A.2 [K11251]
- 106965661: histone H2A.J [K11251]
- 106989149: core histone macro-H2A.1 isoform X1 [K11251]
- 106988025: histone H2A type 1-E-like [K11251]
- 106988033: histone H2A type 2-A [K11251]
- 106988039: histone H2A type 1-C [K11251]
- 106988045: histone H2A-beta, sperm-like [K11251]
- 106988058: histone H2A type 1-B [K11251]
- 106985217: histone H2A type 3 [K11251]
- 106978991: histone H2A.Z [K11251]
- 106989769: histone H2A-beta, sperm-like [K11251]
- 106976312: histone H2A type 1-E [K11251]
- 106976318: histone H2A type 1-E-like [K11251]
- 106976324: histone H2A type 1-J [K11251]
- 113597355: histone H2A-Bbd type 2/3 [K11251]
- 113597356: histone H2A-Bbd type 2/3 [K11251]
- 106986678: histone H2A type 2-B [K11251]
- 113597922: histone H2A type 2-C [K11251]
- 113598029: histone H2A-beta, sperm-like [K11251]
- 113593208: histone H2AX [K11251]
- 106989349: histone H2A-IV [K11251]
- 113593972: histone H2A type 1-E-like [K11251]
- 106988070: histone H2A type 1-H-like [K11251]
- 106988057: histone H2A type 1-B [K11251]
- 106976326: histone H2A type 1-E [K11251]
- 106976321: peptidyl-prolyl cis-trans isomerase A-like [K03767; EC 5.2.1.8]
- 113597697: peptidyl-prolyl cis-trans isomerase A-like [K03767; EC 5.2.1.8]
- 128316464: peptidyl-prolyl cis-trans isomerase A-like [K03767; EC 5.2.1.8]
- PPIA (106968230): peptidyl-prolyl cis-trans isomerase A [K03767; EC 5.2.1.8]
- BCL2 (106985187): apoptosis regulator Bcl-2 [K02161]

## Compounds on the reference map, across all species
ATP; Hydrogen peroxide; Calcium cation; N-Acylsphingosine; Arachidonate; Magnesium cation; Sphingosine; Sphingomyelin; N-Methyl-N'-nitro-N-nitrosoguanidine; Hydroxyl radical

## Related pathways
- Alanine, aspartate and glutamate metabolism; Apoptosis; TNF signaling pathway; Glucagon signaling pathway
